Beta-alanine biosynthesis in Orthonyx spaldingii

Class: Amino-acid biosynthesis. Proteins placed by automatic annotation (unreviewed entries).

Member: dihydropyrimidine dehydrogenase (NADP(+)) (EC 1.3.1.2). Genes: Dpyd (ORTSPA_R00143, A0A7K8GPW1)
  5,6-dihydrouracil + NADP(+) = uracil + NADPH + H(+) [RHEA:18093]
  5,6-dihydrothymine + NADP(+) = thymine + NADPH + H(+) [RHEA:58284]
